# Lysine degradation - Octopus bimaculoides (California two-spot octopus)
KEGG pathway obi00310
Organism: Octopus bimaculoides (California two-spot octopus) (Eukaryotes > Animals > other Protostomes > Mollusks)
The steps and any description are KEGG's general ones. This genome's genes are matched to them by orthology.
Class: Metabolism > Amino acid metabolism

## Lysine degradation, lysine => saccharopine => acetoacetyl-CoA (module M00032, complete in this genome)
1) L-Lysine => N6-(L-1,3-Dicarboxypropyl)-L-lysine. N6-(L-1,3-Dicarboxypropyl)-L-lysine + NADP+ + H2O <=> L-Lysine + 2-Oxoglutarate + NADPH + H+ (R00716, EC 1.5.1.8). Catalysed by alpha-aminoadipic semialdehyde synthase: 106869155.
2) N6-(L-1,3-Dicarboxypropyl)-L-lysine <=> L-2-Aminoadipate 6-semialdehyde. N6-(L-1,3-Dicarboxypropyl)-L-lysine + NAD+ + H2O <=> L-Glutamate + L-2-Aminoadipate 6-semialdehyde + NADH + H+ (R02313, EC 1.5.1.9). Catalysed by alpha-aminoadipic semialdehyde synthase: 106869155.
3) L-2-Aminoadipate 6-semialdehyde => L-2-Aminoadipate. L-2-Aminoadipate 6-semialdehyde + NAD+ + H2O <=> L-2-Aminoadipate + NADH + H+ (R03102, EC 1.2.1.31). Catalysed by aldehyde dehydrogenase family 7 member A1: 106871909. Alternatively: L-2-Aminoadipate 6-semialdehyde + NADP+ + H2O <=> L-2-Aminoadipate + NADPH + H+ (R03103, EC 1.2.1.31). Catalysed by aldehyde dehydrogenase family 7 member A1: 106871909.
4) L-2-Aminoadipate <=> 2-Oxoadipate. L-2-Aminoadipate + 2-Oxoglutarate <=> 2-Oxoadipate + L-Glutamate (R01939, EC 2.6.1.39). Catalysed by kynurenine/2-aminoadipate aminotransferase: 106879841, 106879849.
5) 2-Oxoadipate + Enzyme N6-(lipoyl)lysine => [Dihydrolipoyllysine-residue succinyltransferase] S-glutaryldihydrolipoyllysine. 2-Oxoadipate + Enzyme N6-(lipoyl)lysine <=> [Dihydrolipoyllysine-residue succinyltransferase] S-glutaryldihydrolipoyllysine + CO2 (R01940, EC 1.2.4.-). Catalysed by 2-oxoadipate dehydrogenase E1 component: 106874001. Alternatively: 2-Oxoadipate + Thiamin diphosphate <=> 4-Carboxy-1-hydroxybutyryl-ThPP + CO2 (R13166, EC 1.2.4.-). Catalysed by 2-oxoadipate dehydrogenase E1 component: 106874001. Then: 4-Carboxy-1-hydroxybutyryl-ThPP + Enzyme N6-(lipoyl)lysine <=> [Dihydrolipoyllysine-residue succinyltransferase] S-glutaryldihydrolipoyllysine + Thiamin diphosphate (R13167, EC 1.2.4.-). Catalysed by 2-oxoadipate dehydrogenase E1 component: 106874001.
6) [Dihydrolipoyllysine-residue succinyltransferase] S-glutaryldihydrolipoyllysine => Glutaryl-CoA. Glutaryl-CoA + Enzyme N6-(dihydrolipoyl)lysine <=> CoA + [Dihydrolipoyllysine-residue succinyltransferase] S-glutaryldihydrolipoyllysine (R02571, EC 2.3.1.61). Catalysed by 2-oxoglutarate dehydrogenase E2 component (dihydrolipoamide succinyltransferase): 106878908.
- Alternative to steps 5-6: 2-Oxoadipate => Glutaryl-CoA. 2-Oxoadipate + CoA + NAD+ <=> Glutaryl-CoA + CO2 + NADH + H+ (R01933, EC 1.2.1.-). Catalysed by dihydrolipoyl dehydrogenase: 106870829; 2-oxoglutarate dehydrogenase E2 component (dihydrolipoamide succinyltransferase): 106878908; 2-oxoadipate dehydrogenase E1 component: 106874001.
7) New starting compound: Enzyme N6-(dihydrolipoyl)lysine => Enzyme N6-(lipoyl)lysine. Enzyme N6-(dihydrolipoyl)lysine + NAD+ <=> Enzyme N6-(lipoyl)lysine + NADH + H+ (R07618, EC 1.8.1.4). Catalysed by dihydrolipoyl dehydrogenase: 106870829.
8) From the product of step 6: Glutaryl-CoA => Crotonoyl-CoA. Glutaryl-CoA + Electron-transferring flavoprotein <=> Crotonoyl-CoA + Reduced electron-transferring flavoprotein + CO2 (R02488, EC 1.3.8.6). Catalysed by glutaryl-CoA dehydrogenase: 106884200.
9) Crotonoyl-CoA => (S)-3-Hydroxybutanoyl-CoA. (S)-3-Hydroxybutanoyl-CoA <=> Crotonoyl-CoA + H2O (R03026, EC 4.2.1.17). Catalysed by enoyl-CoA hydratase: 106872368; enoyl-CoA hydratase / long-chain 3-hydroxyacyl-CoA dehydrogenase: 106883270.
10) (S)-3-Hydroxybutanoyl-CoA <=> Acetoacetyl-CoA. (S)-3-Hydroxybutanoyl-CoA + NAD+ <=> Acetoacetyl-CoA + NADH + H+ (R01975, EC 1.1.1.35). Catalysed by 3-hydroxyacyl-CoA dehydrogenase: 106868457.

## Further reactions
- Acetoacetyl-CoA => Acetyl-CoA. 2 Acetyl-CoA <=> CoA + Acetoacetyl-CoA (R00238, EC 2.3.1.9). Catalysed by acetyl-CoA C-acetyltransferase: 106867347, 106875380.
- L-Pipecolate => (S)-2,3,4,5-Tetrahydropyridine-2-carboxylate. L-Pipecolate + Oxygen <=> (S)-2,3,4,5-Tetrahydropyridine-2-carboxylate + Hydrogen peroxide (R02204, EC 1.5.3.7). Catalysed by sarcosine oxidase / L-pipecolate oxidase: 106880683, 106880690, 128246983.
- Protein lysine => Procollagen 5-hydroxy-L-lysine. Protein lysine + 2-Oxoglutarate + Oxygen <=> Procollagen 5-hydroxy-L-lysine + Succinate + CO2 (R03376, EC 1.14.11.4). Catalysed by lysyl hydroxylase/galactosyltransferase/glucosyltransferase: 106878123.
- Procollagen 5-hydroxy-L-lysine => 5-(D-Galactosyloxy)-L-lysine-procollagen. UDP-alpha-D-galactose + Procollagen 5-hydroxy-L-lysine <=> UDP + 5-(D-Galactosyloxy)-L-lysine-procollagen (R03380, EC 2.4.1.50). Catalysed by collagen beta-1,O-galactosyltransferase: 106878759; lysyl hydroxylase/galactosyltransferase/glucosyltransferase: 106878123.
- L-Hydroxylysine => 5-Phosphooxy-L-lysine. GTP + L-Hydroxylysine <=> GDP + 5-Phosphooxy-L-lysine (R03378, EC 2.7.1.81). Catalysed by hydroxylysine kinase: 106884233, 106870392.
- Protein lysine => Protein N6-methyl-L-lysine. Protein lysine + S-Adenosyl-L-methionine <=> Protein N6-methyl-L-lysine + S-Adenosyl-L-homocysteine (R03875, EC 2.1.1.354, 2.1.1.355, 2.1.1.356, 2.1.1.357, 2.1.1.359, 2.1.1.360, 2.1.1.361, 2.1.1.60). Catalysed by [histone H3]-lysine4 N-trimethyltransferase ASH1L: 106884485; [histone H3]-lysine4 N-trimethyltransferase MLL3: 106883022; [histone H3]-lysine4 N-trimethyltransferase MLL5: 106873279; [histone H3]-lysine9 N-trimethyltransferase SUV39H: 106878284; [histone H3]-lysine9 N-trimethyltransferase EHMT: 106867354; [histone H3]-lysine4 N-trimethyltransferase SETD1: 106883719; [histone H3]-lysine36 N-trimethyltransferase: 106877592; [histone H3]-lysine4/36 N-trimethyltransferase SMYD: 106877802, 106869377; [histone H3]-lysine79 N-trimethyltransferase: 106875466; [histone H4]-lysine20 N-methyltransferase SETD8: 106878187; [histone H3]-lysine27 N-trimethyltransferase EZH2: 106874217; [histone H3]-lysine36 N-dimethyltransferase SETMAR: 106870859, 106878480, 128247041; calmodulin-lysine N-methyltransferase: 106870967; [histone H3]-lysine4 N-trimethyltransferase PRDM7/9: 106883090.
- Protein N6-methyl-L-lysine => Protein N6,N6-dimethyl-L-lysine. S-Adenosyl-L-methionine + Protein N6-methyl-L-lysine <=> S-Adenosyl-L-homocysteine + Protein N6,N6-dimethyl-L-lysine (R04866, EC 2.1.1.354, 2.1.1.355, 2.1.1.356, 2.1.1.357, 2.1.1.359, 2.1.1.360, 2.1.1.362, 2.1.1.60). Catalysed by [histone H3]-lysine4 N-trimethyltransferase ASH1L: 106884485; [histone H3]-lysine4 N-trimethyltransferase MLL3: 106883022; [histone H3]-lysine4 N-trimethyltransferase MLL5: 106873279; [histone H3]-lysine9 N-trimethyltransferase SUV39H: 106878284; [histone H3]-lysine9 N-trimethyltransferase EHMT: 106867354; [histone H3]-lysine4 N-trimethyltransferase SETD1: 106883719; [histone H3]-lysine36 N-trimethyltransferase: 106877592; [histone H3]-lysine4/36 N-trimethyltransferase SMYD: 106877802, 106869377; [histone H3]-lysine79 N-trimethyltransferase: 106875466; [histone H4]-N-methyl-L-lysine20 N-methyltransferase: 106875752; [histone H3]-lysine27 N-trimethyltransferase EZH2: 106874217; [histone H3]-lysine36 N-dimethyltransferase SETMAR: 106870859, 106878480, 128247041; calmodulin-lysine N-methyltransferase: 106870967; [histone H3]-lysine4 N-trimethyltransferase PRDM7/9: 106883090.
- Protein N6,N6-dimethyl-L-lysine => Protein N6,N6,N6-trimethyl-L-lysine. S-Adenosyl-L-methionine + Protein N6,N6-dimethyl-L-lysine <=> S-Adenosyl-L-homocysteine + Protein N6,N6,N6-trimethyl-L-lysine (R04867, EC 2.1.1.354, 2.1.1.355, 2.1.1.356, 2.1.1.359, 2.1.1.360, 2.1.1.366, 2.1.1.60). Catalysed by [histone H3]-lysine4 N-trimethyltransferase ASH1L: 106884485; [histone H3]-lysine4 N-trimethyltransferase MLL3: 106883022; [histone H3]-lysine4 N-trimethyltransferase MLL5: 106873279; [histone H3]-lysine9 N-trimethyltransferase SUV39H: 106878284; [histone H3]-lysine9 N-trimethyltransferase EHMT: 106867354; [histone H3]-N6,N6-dimethyl-lysine9 N-methyltransferase: 106873585; [histone H3]-lysine4 N-trimethyltransferase SETD1: 106883719; [histone H3]-lysine36 N-trimethyltransferase: 106877592; [histone H3]-lysine4/36 N-trimethyltransferase SMYD: 106877802, 106869377; [histone H3]-lysine79 N-trimethyltransferase: 106875466; [histone H3]-lysine27 N-trimethyltransferase EZH2: 106874217; calmodulin-lysine N-methyltransferase: 106870967; [histone H3]-lysine4 N-trimethyltransferase PRDM7/9: 106883090.
- 4-Trimethylammoniobutanal => 4-Trimethylammoniobutanoate. 4-Trimethylammoniobutanal + NAD+ + H2O <=> 4-Trimethylammoniobutanoate + NADH + H+ (R03283, EC 1.2.1.3, 1.2.1.47). Catalysed by aldehyde dehydrogenase (NAD+): 106868785, 106872010, 106875588, 106876776; aldehyde dehydrogenase family 9 member A1: 106875644; aldehyde dehydrogenase family 7 member A1: 106871909.

## Compounds on the reference map, across all species
Acetyl-CoA; 2-Oxoglutarate; Glycine; Succinate; L-Lysine; Thiamin diphosphate; Butanoyl-CoA; Acetoacetate; 2-Oxoadipate; Acetoacetyl-CoA; L-Pipecolate; 5-Aminopentanoate; N6-(L-1,3-Dicarboxypropyl)-L-lysine; (S)-2,3,4,5-Tetrahydropyridine-2-carboxylate; Carnitine; Glutarate; Glutaryl-CoA; D-Lysine; Crotonoyl-CoA; L-2-Aminoadipate; 5-Aminopentanamide; (R)-2-Hydroxyglutarate; (3S)-3,6-Diaminohexanoate; (S)-3-Hydroxybutanoyl-CoA; 4-Trimethylammoniobutanal; 4-Trimethylammoniobutanoate; (3S,5S)-3,5-Diaminohexanoate; Procollagen 5-hydroxy-L-lysine; (3S)-3-Hydroxy-N6,N6,N6-trimethyl-L-lysine; Cadaverine; Protein lysine; N6-Acetyl-L-lysine; 5-Acetamidopentanoate; (S)-2-Hydroxyglutarate; 6-Amino-2-oxohexanoate; 5-Oxopentanoate; 5-Phosphooxy-L-lysine; (S)-5-Amino-3-oxohexanoic acid; N6,N6,N6-Trimethyl-L-lysine; D-Lysopine; L-2-Aminoadipate 6-semialdehyde; Delta1-Piperideine-2-carboxylate; 5-(D-Galactosyloxy)-L-lysine-procollagen; (2R,5S)-2,5-Diaminohexanoate; L-3-Aminobutyryl-CoA; Protein N6-methyl-L-lysine; Protein N6,N6-dimethyl-L-lysine; Protein N6,N6,N6-trimethyl-L-lysine; 6-Acetamido-2-oxohexanoate; 2-Amino-5-oxohexanoate; [Dihydrolipoyllysine-residue succinyltransferase] S-glutaryldihydrolipoyllysine; 5-Aminopentanal; Enzyme N6-(lipoyl)lysine; Enzyme N6-(dihydrolipoyl)lysine; L-Hydroxylysine; 4-Carboxy-1-hydroxybutyryl-ThPP

## Modules complete in this genome
- Lysine degradation, lysine => saccharopine => acetoacetyl-CoA (M00032)

## Related pathways
- Citrate cycle (TCA cycle); Biotin metabolism
